D-tagatose 6-phosphate degradation in Lentilactobacillus buchneri subsp. silagei CD034

Class: Carbohydrate metabolism. Proteins placed by automatic annotation (unreviewed entries).

Sub-pathway: D-glyceraldehyde 3-phosphate and glycerone phosphate from D-tagatose 6-phosphate
Step 2 of 2: tagatose-bisphosphate aldolase (EC 4.1.2.40). Genes: lacD (LBUCD034_1821, J9W7C5)
  D-tagatofuranose 1,6-bisphosphate = D-glyceraldehyde 3-phosphate + dihydroxyacetone phosphate [RHEA:22948]
